# Ascorbate and aldarate metabolism - Coriobacterium glomerans
KEGG pathway cgo00053
Organism: Coriobacterium glomerans (Prokaryotes > Bacteria > Actinomycetota > Coriobacterium)
Genes are placed on KEGG's reference pathway by orthology. The organism may not use every step.
Class: Metabolism > Carbohydrate metabolism

Ascorbate degradation, ascorbate => D-xylulose-5P (module M00550, partly present)
(1) Ascorbate => L-Ascorbate 6-phosphate. Protein N(pi)-phospho-L-histidine + Ascorbate <=> Protein histidine + L-Ascorbate 6-phosphate (R07671, EC 2.7.1.194). Catalysed by ascorbate PTS system EIIA or EIIAB component: Corgl_0111, Corgl_0480, Corgl_0673, Corgl_1518; ascorbate PTS system EIIB component: Corgl_0112, Corgl_0482, Corgl_0675, Corgl_1516; ascorbate PTS system EIIC component: Corgl_0113, Corgl_0481, Corgl_0674, Corgl_1517.
(2) L-Ascorbate 6-phosphate => 3-Dehydro-L-gulonate 6-phosphate. L-Ascorbate 6-phosphate + H2O <=> 3-Dehydro-L-gulonate 6-phosphate (R07677, EC 3.1.1.-). Catalysed by L-ascorbate 6-phosphate lactonase: Corgl_0484, Corgl_1515.
(3) 3-Dehydro-L-gulonate 6-phosphate => L-Xylulose 5-phosphate. Reaction R07125. No gene is listed for this step.
(4) L-Xylulose 5-phosphate => L-Ribulose 5-phosphate. L-Ribulose 5-phosphate <=> L-Xylulose 5-phosphate (R03244, EC 5.1.3.22). Catalysed by L-ribulose-5-phosphate 3-epimerase: Corgl_0485.
(5) L-Ribulose 5-phosphate <=> D-Xylulose 5-phosphate (R05850, EC 5.1.3.4). Catalysed by L-ribulose-5-phosphate 4-epimerase: Corgl_0364.

Further reactions
* D-Glucarate <=> 5-Dehydro-4-deoxy-D-glucarate. D-Glucarate <=> 5-Dehydro-4-deoxy-D-glucarate + H2O (R02752, EC 4.2.1.40). Catalysed by glucarate dehydratase: Corgl_1345, Corgl_1346.
* D-Glucarate <=> 2-Dehydro-3-deoxy-D-glucarate. D-Glucarate <=> 2-Dehydro-3-deoxy-D-glucarate + H2O (R08056, EC 4.2.1.40). Catalysed by glucarate dehydratase: Corgl_1345, Corgl_1346.
* D-Galactarate <=> 5-Dehydro-4-deoxy-D-glucarate. D-Galactarate <=> 5-Dehydro-4-deoxy-D-glucarate + H2O (R05608, EC 4.2.1.42). Catalysed by galactarate dehydratase: Corgl_1348.

Compounds on the reference map, across all species
Pyruvate; 2-Oxoglutarate; UDP-glucose; Ascorbate; GDP-mannose; myo-Inositol; UDP-glucuronate; D-Glucuronate; D-Arabinose; D-Xylulose 5-phosphate; L-Arabinose; D-Galacturonate; 2,5-Dioxopentanoate; L-Arabinonate; D-Tagaturonate; UDP-D-galacturonate; 3-Dehydro-L-gulonate; D-Arabinono-1,4-lactone; 5-Dehydro-4-deoxy-D-glucarate; 2-Dehydro-3-deoxy-L-arabinonate; L-Gulonate; D-Glucarate; D-Arabinonate; D-Galactarate; L-Gulono-1,4-lactone; Monodehydroascorbate; L-Ribulose 5-phosphate; L-Arabinono-1,4-lactone; L-Galactono-1,4-lactone; 2-Hydroxy-3-oxopropanoate; Threonate; L-Galactose; GDP-L-galactose; D-Glucuronolactone; beta-D-Glucuronoside; 3-Dehydro-L-threonate; L-xylo-Hexulonolactone; L-Xylulose 5-phosphate; 2-Dehydro-3-deoxy-D-xylonate; 2-Dehydro-3-deoxy-D-glucarate; 1-Phospho-alpha-D-galacturonate; (4R,5S)-4,5,6-Trihydroxy-2,3-dioxohexanoate; D-Glucuronate 1-phosphate; L-Xylonate; L-Lyxonate; Dehydroascorbate; Dehydro-D-arabinono-1,4-lactone; 3-Dehydro-L-gulonate 6-phosphate; L-Gulose; L-Gulose 1-phosphate; GDP-L-gulose; beta-L-Galactose 1-phosphate; L-Galactonate; L-Ascorbate 6-phosphate; D-Galactaro-1,5-lactone; D-Galactaro-1,4-lactone; L-Galactono-1,5-lactone

Related pathways
* Citrate cycle (TCA cycle); Pentose and glucuronate interconversions; Fructose and mannose metabolism; Amino sugar and nucleotide sugar metabolism; Glyoxylate and dicarboxylate metabolism
